L-valine biosynthesis in Stakelama tenebrarum

Class: Amino-acid biosynthesis. Proteins placed by automatic annotation (unreviewed entries).

Sub-pathway: L-valine from pyruvate
Step 1 of 4: acetolactate synthase (EC 2.2.1.6). Genes: ilvB (G5C33_15190, A0A6G6Y7T3), ilvN (G5C33_15195, A0A6G6YAM8)
  2 pyruvate + H(+) = (2S)-2-acetolactate + CO2 [RHEA:25249]
Step 2 of 4: ketol-acid reductoisomerase (NADP(+)) (EC 1.1.1.86); ketol-acid reductoisomerase [NAD(P)(+)] (EC 1.1.1.383). Genes: ilvC (G5C33_15200, A0A6G6YAP0)
  (2R)-2,3-dihydroxy-3-methylbutanoate + NADP(+) = (2S)-2-acetolactate + NADPH + H(+) [RHEA:22068]
  (2R,3R)-2,3-dihydroxy-3-methylpentanoate + NADP(+) = (S)-2-ethyl-2-hydroxy-3-oxobutanoate + NADPH + H(+) [RHEA:13493]
Step 3 of 4: dihydroxy-acid dehydratase (EC 4.2.1.9). Genes: ilvD (G5C33_11500, A0A6G6Y6J3)
  (2R,3R)-2,3-dihydroxy-3-methylpentanoate = (S)-3-methyl-2-oxopentanoate + H2O [RHEA:27694]
  (2R)-2,3-dihydroxy-3-methylbutanoate = 3-methyl-2-oxobutanoate + H2O [RHEA:24809]
Step 4 of 4: branched-chain-amino-acid transaminase (EC 2.6.1.42). Genes: G5C33_07350 (A0A6G6Y3Y5)
  L-valine + 2-oxoglutarate = 3-methyl-2-oxobutanoate + L-glutamate [RHEA:24813]
  L-isoleucine + 2-oxoglutarate = (S)-3-methyl-2-oxopentanoate + L-glutamate [RHEA:24801]
  L-leucine + 2-oxoglutarate = 4-methyl-2-oxopentanoate + L-glutamate [RHEA:18321]
